Organism: Sphaceloma murrayae. Proteins placed by automatic annotation (unreviewed entries).

Member: very-long-chain (3R)-3-hydroxyacyl-CoA dehydratase (EC 4.2.1.134). Genes: CAC42_2374 (A0A2K1QVV2)
  a very-long-chain (3R)-3-hydroxyacyl-CoA = a very-long-chain (2E)-enoyl-CoA + H2O [RHEA:45812]
Member: very-long-chain 3-oxoacyl-CoA reductase (EC 1.1.1.330). Genes: CAC42_6381 (A0A2K1QM94)
  a very-long-chain (3R)-3-hydroxyacyl-CoA + NADP(+) = a very-long-chain 3-oxoacyl-CoA + NADPH + H(+) [RHEA:48680]

Pathway: fatty acid biosynthesis (lipid metabolism) in Sphaceloma murrayae.
